Glycosaminoglycan degradation - Glarea lozoyensis
KEGG pathway glz00531
Organism: Glarea lozoyensis (Eukaryotes > Fungi > Ascomycetes > Leotiomycetes)
Projected from a reference pathway through KEGG orthologs, so not all of it need apply to this organism.
Class: Metabolism > Glycan biosynthesis and metabolism

Keratan sulfate degradation (module M00079, partly present):
Step 1: Keratan sulfate => (Gal)2 (GlcNAc)2 (S)3. Reaction R07805. No gene is listed for this step.
Step 2: (Gal)2 (GlcNAc)2 (S)3 => (Gal)2 (GlcNAc)2 (S)2. Reaction R07806. No gene is listed for this step.
Step 3: (Gal)2 (GlcNAc)2 (S)2 => (Gal)1 (GlcNAc)2 (S)2. Reaction R07807. No gene is listed for this step.
Step 4: (Gal)1 (GlcNAc)2 (S)2 => (Gal)1 (GlcNAc)2 (S)1. G13073 + H2O <=> G13074 + Sulfate (R07808, EC 3.1.6.14). Catalysed by N-acetylglucosamine-6-sulfatase: GLAREA_00160.
Step 5: (Gal)1 (GlcNAc)2 (S)1 => (Gal)1 (GlcNAc)1 (S)1. G13074 + H2O <=> G01391 + N-Acetyl-D-glucosamine (R07809, EC 3.2.1.52). Catalysed by hexosaminidase: GLAREA_00729.
* Alternative to steps 4-5: (Gal)1 (GlcNAc)2 (S)2 => (Gal)1 (GlcNAc)1 (S)1. G13073 + H2O <=> G01391 + N-Acetyl-D-glucosamine 6-sulfate (R07810, EC 3.2.1.52). Catalysed by hexosaminidase: GLAREA_00729.

Further reactions:
* (GlcA)2 (GlcN)1 (GlcNAc)1 (S)3 => (GlcA)2 (GlcN)1 (GlcNAc)1 (S)2. G13036 + H2O <=> G13037 + Sulfate (R07814, EC 3.10.1.1). Catalysed by N-sulfoglucosamine sulfohydrolase: GLAREA_03587.
* (GlcA)1 (GlcNAc)1 (S)1 => (GlcA)1 (GlcNAc)1. G09660 + H2O <=> G02632 + Sulfate (R07819, EC 3.1.6.14). Catalysed by N-acetylglucosamine-6-sulfatase: GLAREA_00160.
* (GlcA)1 (GlcNAc)2 <=> (GlcA)1 (GlcNAc)1. G00711 + H2O <=> G10008 + N-Acetyl-D-glucosamine (R10831, EC 3.2.1.52). Catalysed by beta-N-acetylhexosaminidase: GLAREA_00043.
